Pathway: Biosynthesis of various plant secondary metabolites - Vibrio harveyi
KEGG pathway vhr00999
Organism: Vibrio harveyi (Prokaryotes > Bacteria > other Gammaproteobacteria > Vibrio)
The steps and any description are KEGG's general ones. This genome's genes are matched to them by orthology.
Class: Metabolism > Biosynthesis of other secondary metabolites

Reactions
L-Methionine => S-Adenosyl-L-methionine. Orthophosphate + Diphosphate + S-Adenosyl-L-methionine <=> ATP + L-Methionine + H2O (R00177, EC 2.5.1.6). Catalysed by S-adenosylmethionine synthetase: AL538_06950.
cis-beta-D-Glucosyl-2-hydroxycinnamate => cis-2-Hydroxycinnamate. cis-beta-D-Glucosyl-2-hydroxycinnamate + H2O <=> cis-2-Hydroxycinnamate + D-Glucose (R04998, EC 3.2.1.21). Catalysed by beta-glucosidase: AL538_18820.
3-Dehydroshikimate => 3,5-Dehydroshikimate. 3-Dehydroshikimate + NADP+ <=> 3,5-Dehydroshikimate + NADPH + H+ (R12885, EC 1.1.1.25). Catalysed by shikimate dehydrogenase: AL538_09410.
